GRMZM2G021339 targets
Zea mays, PlantRegMap

Family: HD-ZIP
Method: promoter motif matches that lie in conserved elements or pass the FunTFBS conservation filter

Targets with a functional binding site (FunTFBS) (17):
AC215260.3_FG004, AC217556.3_FG003, GRMZM2G030744, GRMZM2G049185, GRMZM2G100707, GRMZM2G107672, GRMZM2G132095, GRMZM2G138693, GRMZM2G157172, GRMZM2G171073, GRMZM2G174738, GRMZM2G457881, GRMZM2G470723, GRMZM2G476069, GRMZM2G486868, GRMZM2G579719, GRMZM5G843216

Targets with a motif in a conserved element (29):
GRMZM2G073788 GRMZM5G820650 GRMZM2G305060 GRMZM2G127821 GRMZM2G163975 GRMZM5G817436 GRMZM2G032304 GRMZM5G817839 GRMZM2G162119 GRMZM2G407522 GRMZM2G016973 GRMZM2G165597 GRMZM2G114093 GRMZM2G130305 GRMZM2G369931 GRMZM2G305264 GRMZM2G113202 GRMZM2G060749 GRMZM2G323182 GRMZM2G414007 MIR529 GRMZM2G475437 GRMZM2G000223 GRMZM2G358180 GRMZM2G084727
GRMZM2G162893 GRMZM2G066269 GRMZM2G418654 GRMZM2G064744
